MapMan bin: Polyamine metabolism > polyamine degradation > FAD-dependent polyamine oxidase activities > cytosolic polyamine oxidase (PAO1)
Species: Triticum dicoccoides
Database: MapMan bin assignment (PLAZA 5.0)
Identifier: 8.5.2.1
Parent bin: Polyamine metabolism > polyamine degradation > FAD-dependent polyamine oxidase activities

Genes assigned to this bin (6):
LOC119330175, LOC119332685, LOC119337448, TRIDC4BG046130, TRIDC4BG062740, TRIDC7BG045450
